ROS detoxification in Acinetobacter pittii IEC338SC
Subsystem of AGORA2 Acinetobacter pittii IEC338SC, a genome-scale metabolic model of Acinetobacter pittii IEC338SC, version 2.01. It holds 3 reactions and 9 genes.

1. Superoxide Dismutase, EC 1.15.1.1
   2 proton + 2 superoxide -> Hydrogen peroxide + O2  (cytosol)
   Genes: Acinetobacter_pittii_IEC338SC__.RAST.CDS.3019 or Acinetobacter_pittii_IEC338SC__.RAST.CDS.337

2. hydrogen peroxide reductase (thioredoxin), EC 1.11.1.7
   Hydrogen peroxide + Reduced thioredoxin -> 2 Water + Oxidized thioredoxin  (cytosol)
   Genes: Acinetobacter_pittii_IEC338SC__.RAST.CDS.3695 or Acinetobacter_pittii_IEC338SC__.RAST.CDS.1047

3. Hydrogen-Peroxide:Hydrogen-Peroxide Oxidoreductase Ec:1.11.1.6
   2 Hydrogen peroxide -> 2 Water + O2  (cytosol)
   Genes: Acinetobacter_pittii_IEC338SC__.RAST.CDS.2277 or Acinetobacter_pittii_IEC338SC__.RAST.CDS.1908 or Acinetobacter_pittii_IEC338SC__.RAST.CDS.2278 or Acinetobacter_pittii_IEC338SC__.RAST.CDS.850 or Acinetobacter_pittii_IEC338SC__.RAST.CDS.1720